glycerophosphodiester degradation

Organism: Amborella trichopoda
Source: AmborellaCyc enzyme list, placed on PMN pathways by enzyme name (computationally predicted pathway/genome database)

Reactions in order:
1. an sn-glycerol 3-phosphate + H2O => an alcohol + sn-glycerol 3-phosphate + H+ (EC 3.1.4.46; GLYCPDIESTER-RXN)
   enzyme: glycerophosphoryl diester phosphodiesterase, encoded by V1.0_SCAFFOLD00154.33, V1.0_SCAFFOLD00154.34, V1.0_SCAFFOLD00154.35, V1.0_SCAFFOLD00016.163, V1.0_SCAFFOLD00656.2, V1.0_SCAFFOLD00099.86, V1.0_SCAFFOLD00055.91, V1.0_SCAFFOLD00252.2
2. an electron-transfer quinone + sn-glycerol 3-phosphate [in] => an electron-transfer quinol + glycerone phosphate [in] (EC 1.1.5.3; RXN-15745; location: inner membrane (sensu Gram-negative Bacteria))
   no enzyme is linked to this step in the database

Genes (8): V1.0_SCAFFOLD00154.33, V1.0_SCAFFOLD00154.34, V1.0_SCAFFOLD00154.35, V1.0_SCAFFOLD00016.163, V1.0_SCAFFOLD00656.2, V1.0_SCAFFOLD00099.86, V1.0_SCAFFOLD00055.91, V1.0_SCAFFOLD00252.2

Identifier: PWY-6952
Pathway class: Glycerol Degradation
Linked pathways: glycerone phosphate -> glycolysis I (from glucose 6-phosphate)
Evidence in the reference record: experimental

Summary (from the reference record of this pathway):
Escherichia coli K12 possesses two systems the salvage of glycerophosphoryl diesters, the Glp system and the Ugp system.

In the Glp system, the glpQ gene encodes a periplasmic glycerophosphoryl diester phosphodiesterase (periplasmic GDP) which hydrolyzes deacylated phospholipids to an alcohol and sn-glycerol 3-phosphate. The latter is then transported into the cell by the GlpT transporter. Periplasmic GDP is specific for the glycerophospho- moiety of the substrate, while the alcohol can be any one of several alcohols. This provides the cell with the capability of channeling a wide variety of glycerophosphodiesters into the glpQT-encoded dissimilatory system.

In the Ugp system the diesters are hydrolyzed during transport at the cytoplasmic side of the inner membrane to sn-glycerol 3-phosphate and an alcohol by a cytoplasmic GDP, an enzyme encoded by the ugpQ gene. The Ugp system is induced when the cells are starved for inorganic phospate, which is generates phosphate by the system [PMID 1851953].

In Escherichia coli sn-glycerol 3-phosphate can be further metabolized to glycerone phosphate by either of two membrane-bound enzymes, depending on the growth conditions. The presumed role of this process is the salvage of glycerol and glycerol phosphates generated by the breakdown of phospholipids and triacylglycerol. Under aerobic conditions, a homodimeric aerobic glycerol-3-P dehydrogenase (encoded by the glpD gene) is produced, which can accept either oxygen or nitrate as the electron acceptor [PMID 340460]. Under anaerobic conditions, a different glycerol-3-P dehydrogenase is preferentially expressed. This tri-heteromeric protein complex, which is encoded by the glpACB operon, channels the electrons from sn-glycerol 3-phosphate to either fumarate or nitrate [PMID 3286606].
